Organism: Spirodela polyrhiza
Source: MapMan bin assignment (PLAZA 5.0)

Genes assigned to this bin (1):
- Spipo1G0119500

MapMan bin: RNA processing > messenger ribonucleoparticle (mRNP) export > TREX-2 mRNP trafficking complex > component PCID2/Thp1
Identifier: 16.10.2.2
Parent bin: RNA processing > messenger ribonucleoparticle (mRNP) export > TREX-2 mRNP trafficking complex
